A KEGG organism pathway
Organism: Alicyclobacillus acidocaldarius subsp. acidocaldarius DSM 446 (Prokaryotes > Bacteria > Bacilli > Alicyclobacillus)
Projected from a reference pathway through KEGG orthologs, so not all of it need apply to this organism.

Reaction sequence 1 (genes listed for only part of it):
1. L-Leucine <=> 4-Methyl-2-oxopentanoate. L-Leucine + 2-Oxoglutarate <=> 4-Methyl-2-oxopentanoate + L-Glutamate (R01090, EC 2.6.1.42). Catalysed by branched-chain amino acid aminotransferase: Aaci_2232.
2. 4-Methyl-2-oxopentanoate + Enzyme N6-(lipoyl)lysine => [Dihydrolipoyllysine-residue (2-methylpropanoyl)transferase] S-(3-methylbutanoyl)dihydrolipoyllysine. 4-Methyl-2-oxopentanoate + Thiamin diphosphate <=> 3-Methyl-1-hydroxybutyl-ThPP + CO2 (R07601, EC 1.2.4.4). Catalysed by 2-oxoisovalerate dehydrogenase E1 component subunit alpha: Aaci_0825; 2-oxoisovalerate dehydrogenase E1 component subunit beta: Aaci_0826. Then: 3-Methyl-1-hydroxybutyl-ThPP + Enzyme N6-(lipoyl)lysine <=> [Dihydrolipoyllysine-residue (2-methylpropanoyl)transferase] S-(3-methylbutanoyl)dihydrolipoyllysine + Thiamin diphosphate (R07602, EC 1.2.4.4). Catalysed by 2-oxoisovalerate dehydrogenase E1 component subunit alpha: Aaci_0825; 2-oxoisovalerate dehydrogenase E1 component subunit beta: Aaci_0826.
3. [Dihydrolipoyllysine-residue (2-methylpropanoyl)transferase] S-(3-methylbutanoyl)dihydrolipoyllysine => 3-Methylbutanoyl-CoA + Enzyme N6-(dihydrolipoyl)lysine. 3-Methylbutanoyl-CoA + Enzyme N6-(dihydrolipoyl)lysine <=> CoA + [Dihydrolipoyllysine-residue (2-methylpropanoyl)transferase] S-(3-methylbutanoyl)dihydrolipoyllysine (R04097, EC 2.3.1.168). Catalysed by 2-oxoisovalerate dehydrogenase E2 component (dihydrolipoyl transacylase): Aaci_0827.
4. Enzyme N6-(dihydrolipoyl)lysine => Enzyme N6-(lipoyl)lysine. Enzyme N6-(dihydrolipoyl)lysine + NAD+ <=> Enzyme N6-(lipoyl)lysine + NADH + H+ (R07618, EC 1.8.1.4). Catalysed by dihydrolipoyl dehydrogenase: Aaci_0454.
5. From the product of step 3: 3-Methylbutanoyl-CoA => 3-Methylcrotonyl-CoA. 3-Methylbutanoyl-CoA + FAD <=> 3-Methylcrotonyl-CoA + FADH2 (R04095, EC 1.3.8.7). Catalysed by acyl-CoA dehydrogenase: Aaci_0144, Aaci_0158.
6. 3-Methylcrotonyl-CoA => 3-Methylglutaconyl-CoA. Reaction R04138. No gene is listed for this step.
7. 3-Methylglutaconyl-CoA <=> (S)-3-Hydroxy-3-methylglutaryl-CoA. Reaction R02085. No gene is listed for this step.
8. (S)-3-Hydroxy-3-methylglutaryl-CoA => Acetoacetate. (S)-3-Hydroxy-3-methylglutaryl-CoA <=> Acetyl-CoA + Acetoacetate (R01360, EC 4.1.3.4). Catalysed by hydroxymethylglutaryl-CoA lyase: Aaci_2053.

Further reactions:
L-Leucine <=> 4-Methyl-2-oxopentanoate. L-Leucine + H2O + NAD+ <=> 4-Methyl-2-oxopentanoate + Ammonia + NADH + H+ (R01088, EC 1.4.1.9). Catalysed by leucine dehydrogenase: Aaci_1459.
3-Methyl-2-oxobutanoic acid + Thiamin diphosphate => 2-Methyl-1-hydroxypropyl-ThPP. 3-Methyl-2-oxobutanoic acid + Thiamin diphosphate <=> 2-Methyl-1-hydroxypropyl-ThPP + CO2 (R07599, EC 1.2.4.4). Catalysed by 2-oxoisovalerate dehydrogenase E1 component subunit alpha: Aaci_0825; 2-oxoisovalerate dehydrogenase E1 component subunit beta: Aaci_0826.
2-Methyl-1-hydroxypropyl-ThPP + Enzyme N6-(lipoyl)lysine <=> [Dihydrolipoyllysine-residue (2-methylpropanoyl)transferase] S-(2-methylpropanoyl)dihydrolipoyllysine + Thiamin diphosphate (R07600, EC 1.2.4.4). Catalysed by 2-oxoisovalerate dehydrogenase E1 component subunit alpha: Aaci_0825; 2-oxoisovalerate dehydrogenase E1 component subunit beta: Aaci_0826.
(S)-3-Methyl-2-oxopentanoic acid + Thiamin diphosphate => 2-Methyl-1-hydroxybutyl-ThPP. (S)-3-Methyl-2-oxopentanoic acid + Thiamin diphosphate <=> 2-Methyl-1-hydroxybutyl-ThPP + CO2 (R07603, EC 1.2.4.4). Catalysed by 2-oxoisovalerate dehydrogenase E1 component subunit alpha: Aaci_0825; 2-oxoisovalerate dehydrogenase E1 component subunit beta: Aaci_0826.
Enzyme N6-(lipoyl)lysine + 2-Methyl-1-hydroxybutyl-ThPP => [Dihydrolipoyllysine-residue (2-methylpropanoyl)transferase] S-(2-methylbutanoyl)dihydrolipoyllysine + Thiamin diphosphate. 2-Methyl-1-hydroxybutyl-ThPP + Enzyme N6-(lipoyl)lysine <=> [Dihydrolipoyllysine-residue (2-methylpropanoyl)transferase] S-(2-methylbutanoyl)dihydrolipoyllysine + Thiamin diphosphate (R07604, EC 1.2.4.4). Catalysed by 2-oxoisovalerate dehydrogenase E1 component subunit alpha: Aaci_0825; 2-oxoisovalerate dehydrogenase E1 component subunit beta: Aaci_0826.
[Dihydrolipoyllysine-residue (2-methylpropanoyl)transferase] S-(2-methylbutanoyl)dihydrolipoyllysine => (S)-2-Methylbutanoyl-CoA + Enzyme N6-(dihydrolipoyl)lysine. (S)-2-Methylbutanoyl-CoA + Enzyme N6-(dihydrolipoyl)lysine <=> CoA + [Dihydrolipoyllysine-residue (2-methylpropanoyl)transferase] S-(2-methylbutanoyl)dihydrolipoyllysine (R03174, EC 2.3.1.168). Catalysed by 2-oxoisovalerate dehydrogenase E2 component (dihydrolipoyl transacylase): Aaci_0827.
(S)-2-Methylbutanoyl-CoA => 2-Methylbut-2-enoyl-CoA. (S)-2-Methylbutanoyl-CoA + Acceptor <=> 2-Methylbut-2-enoyl-CoA + Reduced acceptor (R03172, EC 1.3.8.7). Catalysed by acyl-CoA dehydrogenase: Aaci_0144, Aaci_0158.
2-Methylbut-2-enoyl-CoA => (2S,3S)-3-Hydroxy-2-methylbutanoyl-CoA. (2S,3S)-3-Hydroxy-2-methylbutanoyl-CoA <=> 2-Methylbut-2-enoyl-CoA + H2O (R04204, EC 4.2.1.17). Catalysed by enoyl-CoA hydratase: Aaci_0828.
2-Methylacetoacetyl-CoA => Propanoyl-CoA + Acetyl-CoA. Propanoyl-CoA + Acetyl-CoA <=> CoA + 2-Methylacetoacetyl-CoA (R00927, EC 2.3.1.16). Catalysed by acetyl-CoA acyltransferase: Aaci_0147, Aaci_1457, Aaci_1595.
Acetyl-CoA <=> Acetoacetyl-CoA. 2 Acetyl-CoA <=> CoA + Acetoacetyl-CoA (R00238, EC 2.3.1.16, 2.3.1.9). Catalysed by acetyl-CoA C-acetyltransferase: Aaci_2058; acetyl-CoA acyltransferase: Aaci_0147, Aaci_1457, Aaci_1595.
[Dihydrolipoyllysine-residue (2-methylpropanoyl)transferase] S-(2-methylpropanoyl)dihydrolipoyllysine => 2-Methylpropanoyl-CoA + Enzyme N6-(dihydrolipoyl)lysine. 2-Methylpropanoyl-CoA + Enzyme N6-(dihydrolipoyl)lysine <=> CoA + [Dihydrolipoyllysine-residue (2-methylpropanoyl)transferase] S-(2-methylpropanoyl)dihydrolipoyllysine (R02662, EC 2.3.1.168). Catalysed by 2-oxoisovalerate dehydrogenase E2 component (dihydrolipoyl transacylase): Aaci_0827.
2-Methylpropanoyl-CoA => 2-Methylprop-2-enoyl-CoA. 2-Methylpropanoyl-CoA + Acceptor <=> 2-Methylprop-2-enoyl-CoA + Reduced acceptor (R02661, EC 1.3.8.7). Catalysed by acyl-CoA dehydrogenase: Aaci_0144, Aaci_0158.
2-Methylprop-2-enoyl-CoA => (S)-3-Hydroxyisobutyryl-CoA. 2-Methylprop-2-enoyl-CoA + H2O <=> (S)-3-Hydroxyisobutyryl-CoA (R04224, EC 4.2.1.17). Catalysed by enoyl-CoA hydratase: Aaci_0828.
(S)-3-Hydroxyisobutyrate <=> (S)-Methylmalonate semialdehyde. (S)-3-Hydroxyisobutyrate + NAD+ <=> (S)-Methylmalonate semialdehyde + NADH + H+ (R05066, EC 1.1.1.31). Catalysed by 3-hydroxyisobutyrate dehydrogenase: Aaci_1453.
(S)-Methylmalonate semialdehyde => Methylmalonate. (S)-Methylmalonate semialdehyde + NAD+ + H2O <=> Methylmalonate + NADH + H+ (R03869, EC 1.2.1.3). Catalysed by aldehyde dehydrogenase (NAD+): Aaci_0152, Aaci_0749, Aaci_1057, Aaci_2504.
3-Methylcrotonyl-CoA <=> 3-Hydroxyisovaleryl-CoA. 3-Hydroxyisovaleryl-CoA <=> 3-Methylcrotonyl-CoA + H2O (R04137, EC 4.2.1.17). Catalysed by enoyl-CoA hydratase: Aaci_0828.
Acetoacetate <=> Acetoacetyl-CoA. Succinyl-CoA + Acetoacetate <=> Succinate + Acetoacetyl-CoA (R00410, EC 2.8.3.5). Catalysed by 3-oxoacid CoA-transferase subunit A: Aaci_2060; 3-oxoacid CoA-transferase subunit B: Aaci_2059.
L-Valine <=> 3-Methyl-2-oxobutanoic acid. L-Valine + 2-Oxoglutarate <=> 3-Methyl-2-oxobutanoic acid + L-Glutamate (R01214, EC 2.6.1.42). Catalysed by branched-chain amino acid aminotransferase: Aaci_2232.
L-Valine <=> 3-Methyl-2-oxobutanoic acid. L-Valine + H2O + NAD+ <=> 3-Methyl-2-oxobutanoic acid + Ammonia + NADH + H+ (R01434, EC 1.4.1.9). Catalysed by leucine dehydrogenase: Aaci_1459.
2-Methyl-3-oxopropanoate => Propanoyl-CoA. 2-Methyl-3-oxopropanoate + CoA + NAD+ <=> Propanoyl-CoA + CO2 + NADH + H+ (R00922, EC 1.2.1.27). Catalysed by malonate-semialdehyde dehydrogenase (acetylating) / methylmalonate-semialdehyde dehydrogenase: Aaci_0442, Aaci_1454.
L-Isoleucine <=> (S)-3-Methyl-2-oxopentanoic acid. L-Isoleucine + 2-Oxoglutarate <=> (S)-3-Methyl-2-oxopentanoic acid + L-Glutamate (R02199, EC 2.6.1.42). Catalysed by branched-chain amino acid aminotransferase: Aaci_2232.
L-3-Aminoisobutanoate <=> (S)-Methylmalonate semialdehyde. L-3-Aminoisobutanoate + 2-Oxoglutarate <=> (S)-Methylmalonate semialdehyde + L-Glutamate (R04188, EC 2.6.1.22). Catalysed by 4-aminobutyrate aminotransferase / (S)-3-amino-2-methylpropionate transaminase / 5-aminovalerate transaminase: Aaci_2081.

Compounds on the reference map, across all species:
Acetyl-CoA; Thiamin diphosphate; Succinyl-CoA; Propanoyl-CoA; L-Leucine; 3-Methyl-2-oxobutanoic acid; Acetoacetate; L-Valine; 4-Methyl-2-oxopentanoate; Acetoacetyl-CoA; 2-Methyl-3-oxopropanoate; (S)-3-Hydroxy-3-methylglutaryl-CoA; L-Isoleucine; 2-Methylpropanoyl-CoA; (S)-3-Methyl-2-oxopentanoic acid; (S)-Methylmalonyl-CoA; (R)-3-Amino-2-methylpropanoate; (R)-Methylmalonyl-CoA; Methylmalonate; 3-Methylbutanoyl-CoA; 3-Methylcrotonyl-CoA; 3-Methylglutaconyl-CoA; L-3-Aminoisobutanoate; 2-Methylacetoacetyl-CoA; 2-Methylbut-2-enoyl-CoA; 2-Methylprop-2-enoyl-CoA; (2S,3S)-3-Hydroxy-2-methylbutanoyl-CoA; Branched chain fatty acid; 3-Hydroxyisovaleryl-CoA; (S)-3-Hydroxyisobutyryl-CoA; (S)-3-Hydroxyisobutyrate; (S)-Methylmalonate semialdehyde; Enzyme N6-(lipoyl)lysine; Enzyme N6-(dihydrolipoyl)lysine; 3-Methyl-1-hydroxybutyl-ThPP; [Dihydrolipoyllysine-residue (2-methylpropanoyl)transferase] S-(3-methylbutanoyl)dihydrolipoyllysine; 2-Methyl-1-hydroxypropyl-ThPP; [Dihydrolipoyllysine-residue (2-methylpropanoyl)transferase] S-(2-methylpropanoyl)dihydrolipoyllysine; 2-Methyl-1-hydroxybutyl-ThPP; [Dihydrolipoyllysine-residue (2-methylpropanoyl)transferase] S-(2-methylbutanoyl)dihydrolipoyllysine; (S)-2-Methylbutanoyl-CoA; 3-Hydroxyisovalerate

The pathway described above: Valine, leucine and isoleucine degradation - Alicyclobacillus acidocaldarius subsp. acidocaldarius DSM 446
KEGG pathway aac00280
Class: Metabolism > Amino acid metabolism

Related pathways:
Citrate cycle (TCA cycle); Pyrimidine metabolism; Valine, leucine and isoleucine biosynthesis; Propanoate metabolism; Terpenoid backbone biosynthesis
